Cyanoamino acid metabolism - Sphingomonas sanguinis
KEGG pathway ssag00460
Organism: Sphingomonas sanguinis (Prokaryotes > Bacteria > Alphaproteobacteria > Sphingomonas)
Projected from a reference pathway through KEGG orthologs, so not all of it need apply to this organism.
Class: Metabolism > Metabolism of other amino acids

Reactions:
* L-Asparagine => L-Aspartate. L-Asparagine + H2O <=> L-Aspartate + Ammonia (R00485, EC 3.5.1.1). Catalysed by L-asparaginase / beta-aspartyl-peptidase: KV697_11880.
* 3-Cyano-L-alanine => gamma-Glutamyl-beta-cyanoalanine. 3-Cyano-L-alanine + L-Glutamate <=> gamma-Glutamyl-beta-cyanoalanine + H2O (R03970, EC 2.3.2.2). Catalysed by gamma-glutamyltranspeptidase / glutathione hydrolase: ggt (KV697_08360).
* 3-Aminopropiononitrile => gamma-Glutamyl-beta-aminopropiononitrile. 3-Aminopropiononitrile + L-Glutamate <=> gamma-Glutamyl-beta-aminopropiononitrile + H2O (R03971, EC 2.3.2.2). Catalysed by gamma-glutamyltranspeptidase / glutathione hydrolase: ggt.
* Dhurrin => (S)-4-Hydroxymandelonitrile. Dhurrin + H2O <=> (S)-4-Hydroxymandelonitrile + beta-D-Glucose (R10035, EC 3.2.1.21). Catalysed by beta-glucosidase: KV697_00220, KV697_03150, KV697_04400, KV697_18515, KV697_18540; beta-glucosidase: KV697_18125.
* Glycine <=> L-Serine. 5,10-Methylenetetrahydrofolate + Glycine + H2O <=> Tetrahydrofolate + L-Serine (R00945, EC 2.1.2.1). Catalysed by glycine hydroxymethyltransferase: KV697_09745, KV697_17810.
* Prunasin => Mandelonitrile. Prunasin + H2O <=> Mandelonitrile + D-Glucose (R02558, EC 3.2.1.21). Catalysed by beta-glucosidase: KV697_00220, KV697_03150, KV697_04400, KV697_18515, KV697_18540; beta-glucosidase: KV697_18125.
* Amygdalin => Prunasin. Prunasin + D-Glucose <=> Amygdalin + H2O (R02985, EC 3.2.1.21). Catalysed by beta-glucosidase: KV697_00220, KV697_03150, KV697_04400, KV697_18515, KV697_18540; beta-glucosidase: KV697_18125.
* Lotaustralin => (2R)-2-Hydroxy-2-methylbutanenitrile. Lotaustralin + H2O <=> (2R)-2-Hydroxy-2-methylbutanenitrile + beta-D-Glucose (R10039, EC 3.2.1.21). Catalysed by beta-glucosidase: KV697_00220, KV697_03150, KV697_04400, KV697_18515, KV697_18540; beta-glucosidase: KV697_18125.
* Linamarin => Acetone cyanohydrin. Linamarin + H2O <=> Acetone cyanohydrin + beta-D-Glucose (R10040, EC 3.2.1.21). Catalysed by beta-glucosidase: KV697_00220, KV697_03150, KV697_04400, KV697_18515, KV697_18540; beta-glucosidase: KV697_18125.
